CTP biosynthesis via de novo pathway in Photorhabdus australis subsp. thailandensis

Class: Pyrimidine metabolism. Proteins placed by automatic annotation (unreviewed entries).

Sub-pathway: UDP from UMP (UMPK route)
Step 1 of 1: UMP kinase (EC 2.7.4.22). Genes: pyrH (Ppb6_03815, A0A1C0TYJ2)
  UMP + ATP = UDP + ADP [RHEA:24400]

Sub-pathway: CTP from UDP
Step 2 of 2: CTP synthase (glutamine hydrolyzing) (EC 6.3.4.2). Genes: pyrG (Ppb6_00894, A0A1C0U7N0)
  UTP + L-glutamine + ATP + H2O = CTP + L-glutamate + ADP + phosphate + 2 H(+) [RHEA:26426]
  L-glutamine + H2O = L-glutamate + NH4(+) [RHEA:15889]
  UTP + NH4(+) + ATP = CTP + ADP + phosphate + 2 H(+) [RHEA:16597]
